NAD(+) biosynthesis in Weissella cibaria

Class: Cofactor biosynthesis. Proteins placed by automatic annotation (unreviewed entries).

Sub-pathway: nicotinate D-ribonucleotide from nicotinate
Step 1 of 1: nicotinate phosphoribosyltransferase (EC 6.3.4.21). Genes: pncB2 (QX99_02225, A0A0D1JRD8)
  5-phospho-alpha-D-ribose 1-diphosphate + nicotinate + ATP + H2O = nicotinate beta-D-ribonucleotide + ADP + phosphate + diphosphate [RHEA:36163]

Sub-pathway: deamido-NAD(+) from nicotinate D-ribonucleotide
Step 1 of 1: nicotinate-nucleotide adenylyltransferase (EC 2.7.7.18). Genes: nadD (QX99_00903, A0A0D1M0D2)
  nicotinate beta-D-ribonucleotide + ATP + H(+) = deamido-NAD(+) + diphosphate [RHEA:22860]

Sub-pathway: NAD(+) from deamido-NAD(+) (ammonia route)
Step 1 of 1: NAD(+) synthase (EC 6.3.1.5). Genes: nadE (QX99_02226, A0A0D1JC75)
  deamido-NAD(+) + NH4(+) + ATP = AMP + diphosphate + NAD(+) + H(+) [RHEA:21188]
